One subsystem of EMBL GEMs Streptomyces alboflavus MDJK44, a genome-scale metabolic model of Streptomyces alboflavus MDJK44: 3 reactions and 7 genes.
The model file names no subsystems; reactions are grouped by the subsystem or pathway that their identifiers have in BiGG, VMH, KEGG or MetaCyc, so a group may be only a fragment of its pathway.

- D-Glyceraldehyde + H+ + Nicotinamide adenine dinucleotide phosphate - reduced → Glycerol + Nicotinamide adenine dinucleotide phosphate in the cytosol. Alcohol dehydrogenase  glycerol  NADP (EC 1.1.1.72), encoded by WP_087886256.1 or WP_087887314.1.
- ATP + Dihydroxyacetone → ADP + Dihydroxyacetone phosphate + H+ in the cytosol. Dihydroxyacetone kinase (EC 2.7.1.29), encoded by OO63_RS18615.
- D-Glyceraldehyde + H2O + Nicotinamide adenine dinucleotide → (R)-Glycerate + 2 H+ + Nicotinamide adenine dinucleotide - reduced in the cytosol. D-Glyceraldehyde dehydrogenase (EC 1.2.1.3), encoded by WP_087882850.1 or WP_087885268.1 or WP_087885647.1 or WP_087888034.1.

Genes: WP_087886256.1, WP_087887314.1, OO63_RS18615, WP_087882850.1, WP_087885268.1, WP_087885647.1, WP_087888034.1

Subsystem: Glycerolipid metabolism